L-tryptophan degradation via kynurenine pathway in Streptomyces antimycoticus

Class: Amino-acid degradation. Proteins placed by automatic annotation (unreviewed entries).

Sub-pathway: L-kynurenine from L-tryptophan
Step 1 of 2: tryptophan 2,3-dioxygenase (EC 1.13.11.11). Genes: kynA (SANT12839_051560, A0A4D4K840)
  L-tryptophan + O2 = N-formyl-L-kynurenine [RHEA:24536]
